# Chromatin organisation > post-translational histone modification > histone acetylation > NuA4 histone acetyltransferase complex > Piccolo module > methylation reader component ING1

Organism: Pisum sativum
Source: MapMan bin assignment (PLAZA 5.0)

Genes assigned to this bin (2):
- Psat3g089120
- Psat6g109760

Identifier: 12.3.1.1.1.4
Parent bin: Chromatin organisation > post-translational histone modification > histone acetylation > NuA4 histone acetyltransferase complex > Piccolo module
